A KEGG organism pathway
Organism: Nisaea acidiphila (Prokaryotes > Bacteria > Alphaproteobacteria > Nisaea)
Genes are placed on KEGG's reference pathway by orthology. The organism may not use every step.

Reactions:
* 3-Oxo-OPC8-CoA => OPC6-CoA. OPC6-CoA + Acetyl-CoA <=> CoA + 3-Oxo-OPC8-CoA (R07891, EC 2.3.1.16). Catalysed by acetyl-CoA acyltransferase: NUH88_14095.
* 3-Oxo-OPC6-CoA => OPC4-CoA. OPC4-CoA + Acetyl-CoA <=> CoA + 3-Oxo-OPC6-CoA (R07895, EC 2.3.1.16). Catalysed by acetyl-CoA acyltransferase: NUH88_14095.
* 3-Oxo-OPC4-CoA => (+)-7-Isojasmonic acid CoA. (+)-7-Isojasmonic acid CoA + Acetyl-CoA <=> CoA + 3-Oxo-OPC4-CoA (R07899, EC 2.3.1.16). Catalysed by acetyl-CoA acyltransferase: NUH88_14095.

The pathway described above: alpha-Linolenic acid metabolism - Nisaea acidiphila
KEGG pathway naci00592
Class: Metabolism > Lipid metabolism
